Transport, Outer Membrane Porin in Idiomarina piscisalsi 10PY1A
Subsystem of EMBL GEMs Idiomarina piscisalsi 10PY1A, a genome-scale metabolic model of Idiomarina piscisalsi 10PY1A. It holds 127 reactions and 4 genes.
The model file names no subsystems; reactions are grouped by the subsystem or pathway that their identifiers have in BiGG, VMH, KEGG or MetaCyc, so a group may be only a fragment of its pathway.

1. LalaDgluMdap (tripeptide) transport via diffusion (extracellular to periplasm)
   L-alanine-D-glutamate-meso-2,6-diaminoheptanedioate [extracellular space] ⇌ L-alanine-D-glutamate-meso-2,6-diaminoheptanedioate [periplasm]
   Genes: WP_088767539.1

2. 4-hydroxyphenylacetaldehyde transport via diffusion (extracellular to periplasm)
   4-Hydroxyphenylacetaldehyde [extracellular space] ⇌ 4-Hydroxyphenylacetaldehyde [periplasm]
   Genes: WP_088767539.1

3. LalaDgluMdapDala (pentapeptide) transport via diffusion (extracellular to periplasm)
   L-alanine-D-glutamate-meso-2,6-diaminoheptanedioate-D-alanine [extracellular space] ⇌ L-alanine-D-glutamate-meso-2,6-diaminoheptanedioate-D-alanine [periplasm]
   Genes: WP_088767539.1

4. 4-aminobutyrate transport via diffusion (extracellular to periplasm)
   4-Aminobutanoate [extracellular space] ⇌ 4-Aminobutanoate [periplasm]
   Genes: WP_088767539.1

5. Acetaldehyde transport via diffusion (extracellular to periplasm)
   Acetaldehyde [extracellular space] ⇌ Acetaldehyde [periplasm]
   Genes: WP_088767539.1

6. O-Acetyl-L-serine transport via diffusion (extracellular to periplasm)
   O-Acetyl-L-serine [extracellular space] ⇌ O-Acetyl-L-serine [periplasm]
   Genes: WP_088767539.1

7. Acetate transport via diffusion (extracellular to periplasm)
   Acetate [extracellular space] ⇌ Acetate [periplasm]
   Genes: WP_088767539.1 or WP_088767636.1 or WP_088767919.1

8. Adenine transport via diffusion (extracellular to periplasm)
   Adenine [extracellular space] ⇌ Adenine [periplasm]
   Genes: WP_088767539.1

9. Agmatine transport via diffusion (extracellular to periplasm)
   Agmatine [extracellular space] ⇌ Agmatine [periplasm]
   Genes: WP_088767539.1

10. D-alanyl-D-alanine (DalaDala) transport via diffusion (extracellular to periplasm)
   D-Alanyl-D-alanine [extracellular space] ⇌ D-Alanyl-D-alanine [periplasm]
   Genes: WP_088767539.1

11. L-alanine transport via diffusion (extracellular to periplasm)
   L-Alanine [extracellular space] ⇌ L-Alanine [periplasm]
   Genes: WP_088767539.1

12. GlcNAc-anhMurNAc transport via diffusion (extracellular to periplasm)
   N-Acetyl-D-glucosamine(anhydrous)N-Acetylmuramic acid [extracellular space] ⇌ N-Acetyl-D-glucosamine(anhydrous)N-Acetylmuramic acid [periplasm]
   Genes: WP_088767539.1

13. L-arabinose transport via diffusion (extracellular to periplasm)
   L-Arabinose [extracellular space] ⇌ L-Arabinose [periplasm]
   Genes: WP_088767539.1

14. L-arginine transport via diffusion (extracellular to periplasm)
   L-Arginine [extracellular space] ⇌ L-Arginine [periplasm]
   Genes: WP_088767539.1

15. L-asparagine transport via diffusion (extracellular to periplasm)
   L-Asparagine [extracellular space] ⇌ L-Asparagine [periplasm]
   Genes: WP_088767539.1

16. Arsenite transport via diffusion (extracellular to periplasm)
   Arsenite [extracellular space] ⇌ Arsenite [periplasm]
   Genes: WP_088767539.1

17. L-aspartate transport via diffusion (extracellular to periplasm)
   L-Aspartate [extracellular space] ⇌ L-Aspartate [periplasm]
   Genes: WP_088767539.1

18. Butyrate transport via diffusion (extracellular to periplasm)
   Butyrate (n-C4:0) [extracellular space] ⇌ Butyrate (n-C4:0) [periplasm]
   Genes: WP_088767539.1 or WP_088767636.1 or WP_088767919.1

19. Calcium (Ca+2) transport via diffusion (extracellular to periplasm), EC 3.6.3.8
   Calcium [extracellular space] ⇌ Calcium [periplasm]
   Genes: WP_088767539.1 or WP_088767636.1 or WP_088767919.1

20. Cadmium (Cd+2) transport via diffusion (extracellular to periplasm)
   Cadmium [extracellular space] ⇌ Cadmium [periplasm]
   Genes: WP_088767539.1 or WP_088767636.1 or WP_088767919.1

21. Choline transport via diffusion (extracellular to periplasm)
   Choline [extracellular space] ⇌ Choline [periplasm]
   Genes: WP_088767539.1

22. Chloride (Cl-1) transport via diffusion (extracellular to periplasm)
   Chloride [extracellular space] ⇌ Chloride [periplasm]
   Genes: WP_088767539.1 or WP_088767636.1 or WP_088767919.1

23. Chloramphenicol transport via diffusion (extracellular to periplasm)
   Chloramphenicol [extracellular space] ⇌ Chloramphenicol [periplasm]

24. CO2 transport via diffusion (extracellular to periplasm)
   CO2 [extracellular space] ⇌ CO2 [periplasm]
   Genes: WP_088767539.1 or WP_088767636.1 or WP_088767919.1

25. Cobalt (Co+2) transport via diffusion (extracellular to periplasm)
   Co2+ [extracellular space] ⇌ Co2+ [periplasm]
   Genes: WP_088767539.1 or WP_088767636.1 or WP_088767919.1

26. Copper (Cu+2) transport via diffusion (extracellular to periplasm)
   Cu2+ [extracellular space] ⇌ Cu2+ [periplasm]
   Genes: WP_088767539.1 or WP_088767636.1 or WP_088767919.1

27. Cyanate transport via diffusion (extracellular to periplasm)
   Cyanate [extracellular space] ⇌ Cyanate [periplasm]
   Genes: WP_088767539.1

28. L-cysteine transport via diffusion (extracellular to periplasm)
   L-Cysteine [extracellular space] ⇌ L-Cysteine [periplasm]
   Genes: WP_088767539.1

29. Cytidine transport via diffusion (extracellular to periplasm)
   Cytidine [extracellular space] ⇌ Cytidine [periplasm]
   Genes: WP_088767539.1

30. D-Alanine transport via diffusion (extracellular to periplasm)
   D-Alanine [extracellular space] ⇌ D-Alanine [periplasm]
   Genes: WP_088767539.1

31. Decanoate transport via diffusion (extracellular to periplasm)
   Decanoate (n-C10:0) [extracellular space] ⇌ Decanoate (n-C10:0) [periplasm]
   Genes: WP_088767539.1

32. Dihydroxyacetone transport via diffusion (extracellular to periplasm)
   Dihydroxyacetone [extracellular space] ⇌ Dihydroxyacetone [periplasm]
   Genes: WP_088767539.1

33. D-lactate transport via diffusion (extracellular to periplasm)
   D-Lactate [extracellular space] ⇌ D-Lactate [periplasm]
   Genes: WP_088767539.1

34. Dimethyl sulfoxide transport via diffusion (extracellular to periplasm)
   Dimethyl sulfoxide [extracellular space] ⇌ Dimethyl sulfoxide [periplasm]
   Genes: WP_088767539.1

35. Dimethyl sulfide transport via diffusion (extracellular to periplasm)
   Dimethyl sulfide [extracellular space] ⇌ Dimethyl sulfide [periplasm]
   Genes: WP_088767539.1

36. Doxorubicin transport via diffusion (extracellular to periplasm)
   Doxorubicin [extracellular space] ⇌ Doxorubicin [periplasm]

37. DTMP transport via diffusion (extracellular to periplasm)
   DTMP [extracellular space] ⇌ DTMP [periplasm]
   Genes: WP_088767539.1

38. Ethanolamine transport via diffusion (extracellular)
   Ethanolamine [extracellular space] ⇌ Ethanolamine [periplasm]
   Genes: WP_088767539.1

39. Ethanol transport via diffusion (extracellular to periplasm)
   Ethanol [extracellular space] ⇌ Ethanol [periplasm]
   Genes: WP_088767539.1 or WP_088767636.1 or WP_088767919.1

40. Formaldehyde transport via diffusion (extracellular to periplasm)
   Formaldehyde [extracellular space] ⇌ Formaldehyde [periplasm]
   Genes: WP_088767539.1

41. Iron (II) transport via diffusion (extracellular to periplasm)
   Fe2+ [extracellular space] ⇌ Fe2+ [periplasm]
   Genes: WP_088767539.1 or WP_088767636.1 or WP_088767919.1

42. Iron (III) transport via diffusion (extracellular to periplasm)
   Fe3+ [extracellular space] ⇌ Fe3+ [periplasm]
   Genes: WP_088767539.1 or WP_088767636.1 or WP_088767919.1

43. Formate transport via diffusion (extracellular to periplasm)
   Formate [extracellular space] ⇌ Formate [periplasm]
   Genes: WP_088767539.1 or WP_088767636.1 or WP_088767919.1

44. Fumarate transport via diffusion (extracellular to periplasm)
   Fumarate [extracellular space] ⇌ Fumarate [periplasm]
   Genes: WP_088767539.1

45. Fusidic acid transport via diffusion (extracellular to periplasm)
   Fusidic acid [extracellular space] ⇌ Fusidic acid [periplasm]

46. Glycero-3-phosphocholine transport via diffusion (extracellular to periplasm)
   Sn-Glycero-3-phosphocholine [extracellular space] ⇌ Sn-Glycero-3-phosphocholine [periplasm]
   Genes: WP_088767539.1

47. Glycero-3-phosphoethanolamine transport via diffusion (extracellular to periplasm)
   Sn-Glycero-3-phosphoethanolamine [extracellular space] ⇌ Sn-Glycero-3-phosphoethanolamine [periplasm]
   Genes: WP_088767539.1

48. Glycerophoglycerol transport via diffusion (extracellular to periplasm)
   Glycerophosphoglycerol [extracellular space] ⇌ Glycerophosphoglycerol [periplasm]
   Genes: WP_088767539.1

49. Glycero-3-phospho-1-inositol transport via diffusion (extracellular to periplasm)
   Sn-Glycero-3-phospho-1-inositol [extracellular space] ⇌ Sn-Glycero-3-phospho-1-inositol [periplasm]
   Genes: WP_088767539.1

50. Glycerophosphserine transport via diffusion (extracellular to periplasm)
   Glycerophosphoserine [extracellular space] ⇌ Glycerophosphoserine [periplasm]
   Genes: WP_088767539.1

51. Beta D-galactose transport via diffusion (extracellular to periplasm)
   Beta D-Galactose [extracellular space] ⇌ Beta D-Galactose [periplasm]
   Genes: WP_088767539.1

52. D-galactose transport via diffusion (extracellular to periplasm)
   D-Galactose [extracellular space] ⇌ D-Galactose [periplasm]
   Genes: WP_088767539.1

53. Galactitol transport via diffusion (extracellular to periplasm)
   Galactitol [extracellular space] ⇌ Galactitol [periplasm]
   Genes: WP_088767539.1

54. D-gluconate transport via diffusion (extracellular to periplasm)
   D-Gluconate [extracellular space] ⇌ D-Gluconate [periplasm]
   Genes: WP_088767539.1

55. Glucose transport via diffusion (extracellular to periplasm)
   D-Glucose [extracellular space] ⇌ D-Glucose [periplasm]
   Genes: WP_088767539.1

56. D-glucuronat transport via diffusion (extracellular to periplasm)
   D-Glucuronate [extracellular space] ⇌ D-Glucuronate [periplasm]
   Genes: WP_088767539.1 or WP_088767636.1 or WP_088767919.1

57. L-glutamine transport via diffusion (extracellular to periplasm)
   L-Glutamine [extracellular space] ⇌ L-Glutamine [periplasm]
   Genes: WP_088767539.1

58. L-glutamate transport via diffusion (extracellular to periplasm)
   L-Glutamate [extracellular space] ⇌ L-Glutamate [periplasm]
   Genes: WP_088767539.1

59. Glycine betaine transport via diffusion (extracellular to periplasm)
   Glycine betaine [extracellular space] ⇌ Glycine betaine [periplasm]
   Genes: WP_088767539.1

60. Glycerol-2-phosphate transport via diffusion (extracellular to periplasm)
   Glycerol 2-phosphate [extracellular space] ⇌ Glycerol 2-phosphate [periplasm]
   Genes: WP_088767539.1

61. Glycerol-3-phosphate transport via diffusion (extracellular to periplasm)
   Glycerol 3-phosphate [extracellular space] ⇌ Glycerol 3-phosphate [periplasm]
   Genes: WP_088767539.1

62. D-glycerate transport via diffusion (extracellular to periplasm)
   (R)-Glycerate [extracellular space] ⇌ (R)-Glycerate [periplasm]
   Genes: WP_088767539.1

63. Glycolate transport via diffusion (extracellular to periplasm)
   Glycolate [extracellular space] ⇌ Glycolate [periplasm]
   Genes: WP_088767539.1

64. Glycerol transport via diffusion (extracellular to periplasm)
   Glycerol [extracellular space] ⇌ Glycerol [periplasm]
   Genes: WP_088767539.1 or WP_088767636.1 or WP_088767919.1

65. Glycine transport via diffusion (extracellular to periplasm)
   Glycine [extracellular space] ⇌ Glycine [periplasm]
   Genes: WP_088767539.1

66. Hydrogen peroxide transport via diffusion (external)
   Hydrogen peroxide [extracellular space] ⇌ Hydrogen peroxide [periplasm]
   Genes: WP_088767539.1

67. H2O transport via diffusion (extracellular to periplasm)
   H2O [extracellular space] ⇌ H2O [periplasm]
   Genes: WP_088767539.1 or WP_088767636.1 or WP_088767919.1 or WP_088768609.1 (can also be spontaneous)

68. H2s transport via diffusion (extracellular to periplasm)
   Hydrogen sulfide [extracellular space] ⇌ Hydrogen sulfide [periplasm]
   Genes: WP_088767539.1

69. Hydrogen transport via diffusion (extracellular to periplasm)
   H2 [extracellular space] ⇌ H2 [periplasm]
   Genes: WP_088767539.1 or WP_088767636.1 or WP_088767919.1

70. Mercury (Hg+2) transport via diffusion (extracellular to periplasm)
   Hg2+ [extracellular space] ⇌ Hg2+ [periplasm]
   Genes: WP_088767539.1

71. L-histidine transport via diffusion (extracellular to periplasm)
   L-Histidine [extracellular space] ⇌ L-Histidine [periplasm]
   Genes: WP_088767539.1

72. Proton transport via diffusion (extracellular to periplasm)
   H+ [extracellular space] ⇌ H+ [periplasm]
   Genes: WP_088767539.1 or WP_088767636.1 or WP_088767919.1

73. Hexanoate transport via diffusion (extracellular to periplasm)
   Hexanoate (n-C6:0) [extracellular space] ⇌ Hexanoate (n-C6:0) [periplasm]
   Genes: WP_088767539.1

74. Hypoxanthine transport via diffusion (extracellular to periplasm)
   Hypoxanthine [extracellular space] ⇌ Hypoxanthine [periplasm]
   Genes: WP_088767539.1 or WP_088767636.1 or WP_088767919.1

75. L-isoleucine transport via diffusion (extracellular to periplasm)
   L-Isoleucine [extracellular space] ⇌ L-Isoleucine [periplasm]
   Genes: WP_088767539.1 or WP_088767636.1 or WP_088767919.1

76. Indole transport via diffusion (extracellular to periplasm)
   Indole [extracellular space] ⇌ Indole [periplasm]
   Genes: WP_088767539.1

77. Inositol transport via diffusion (extracellular to periplasm)
   Myo-Inositol [extracellular space] ⇌ Myo-Inositol [periplasm]
   Genes: WP_088767539.1

78. Potassium transport via diffusion (extracellular to periplasm)
   Potassium [extracellular space] ⇌ Potassium [periplasm]
   Genes: WP_088767539.1 or WP_088767636.1 or WP_088767919.1

79. Lactose transport via diffusion (extracellular to periplasm)
   Lactose [extracellular space] ⇌ Lactose [periplasm]
   Genes: WP_088767539.1

80. L-leucine transport via diffusion (extracellular to periplasm)
   L-Leucine [extracellular space] ⇌ L-Leucine [periplasm]
   Genes: WP_088767539.1 or WP_088767636.1 or WP_088767919.1

81. D-Malate transport via diffusion (extracellular to periplasm)
   D-Malate [extracellular space] ⇌ D-Malate [periplasm]
   Genes: WP_088767539.1

82. Malate transport via diffusion (extracellular to periplasm)
   L-Malate [extracellular space] ⇌ L-Malate [periplasm]
   Genes: WP_088767539.1

83. Melibiose transport via diffusion (extracellular to periplasm)
   Melibiose [extracellular space] ⇌ Melibiose [periplasm]
   Genes: WP_088767539.1

84. Methanol transport via diffusion (extracellular to periplasm)
   Methanol [extracellular space] ⇌ Methanol [periplasm]
   Genes: WP_088767636.1 or WP_088767919.1

85. L-methionine R-oxide diffusion (extracellular)
   L-methionine-R-sulfoxide [extracellular space] ⇌ L-methionine-R-sulfoxide [periplasm]
   Genes: WP_088767539.1

86. Magnesium (Mg+2) transport via diffusion (extracellular to periplasm)
   Magnesium [extracellular space] ⇌ Magnesium [periplasm]
   Genes: WP_088767539.1 or WP_088767636.1 or WP_088767919.1

87. Minocycline transport via diffusion (extracellular to periplasm)
   Minocycline [extracellular space] ⇌ Minocycline [periplasm]

88. Manganese (Mn+2) transport via diffusion (extracellular to periplasm)
   Mn2+ [extracellular space] ⇌ Mn2+ [periplasm]
   Genes: WP_088767539.1 or WP_088767636.1 or WP_088767919.1

89. Nitrious oxide transport via diffusion (extracellular to periplasm)
   Nitrous oxide [extracellular space] ⇌ Nitrous oxide [periplasm]
   Genes: WP_088767539.1

90. Nicotinic acid transport via diffusion (extracellular to periplasm)
   Nicotinate [extracellular space] ⇌ Nicotinate [periplasm]
   Genes: WP_088767539.1

91. Sodium transport via diffusion (extracellular to periplasm)
   Sodium [extracellular space] ⇌ Sodium [periplasm]
   Genes: WP_088767539.1 or WP_088767636.1 or WP_088767919.1

92. Ammonia transport via diffusion (extracellular to periplasm)
   Ammonium [extracellular space] ⇌ Ammonium [periplasm]
   Genes: WP_088767539.1 or WP_088767636.1 or WP_088767919.1 (can also be spontaneous)

93. Nickel transport via diffusion (extracellular to periplasm)
   Nickel [extracellular space] ⇌ Nickel [periplasm]
   Genes: WP_088767539.1 or WP_088767636.1 or WP_088767919.1

94. NMN transport via diffusion (extracellular to periplasm)
   NMN [extracellular space] ⇌ NMN [periplasm]
   Genes: WP_088767539.1

95. Nitrite transport via diffusion (extracellular to periplasm)
   Nitrite [extracellular space] ⇌ Nitrite [periplasm]
   Genes: WP_088767539.1 or WP_088767636.1 or WP_088767919.1

96. Nitrate transport via diffusion (extracellular to periplasm)
   Nitrate [extracellular space] ⇌ Nitrate [periplasm]
   Genes: WP_088767539.1 or WP_088767636.1 or WP_088767919.1

97. Nitric oxide transport via diffusion (extracellular to periplasm)
   Nitric oxide [extracellular space] ⇌ Nitric oxide [periplasm]
   Genes: WP_088767539.1

98. Oxygen transport via diffusion (extracellular to periplasm)
   O2 [extracellular space] ⇌ O2 [periplasm]
   Genes: WP_088767539.1

99. Octanoate transport via diffusion (extracellular to periplasm)
   Octanoate (n-C8:0) [extracellular space] ⇌ Octanoate (n-C8:0) [periplasm]
   Genes: WP_088767539.1

100. Ornithine transport via diffusion (extracellular to periplasm)
   Ornithine [extracellular space] ⇌ Ornithine [periplasm]
   Genes: WP_088767539.1

101. Orotate transport via diffusion (extracellular to periplasm)
   Orotate [extracellular space] ⇌ Orotate [periplasm]
   Genes: WP_088767539.1

102. Phenethylacetaldehyde transport via diffusion (extracellular to periplasm)
   Phenylacetaldehyde [extracellular space] ⇌ Phenylacetaldehyde [periplasm]
   Genes: WP_088767539.1

103. Phosphate transport via diffusion (extracellular to periplasm)
   Phosphate [extracellular space] ⇌ Phosphate [periplasm]
   Genes: WP_088767539.1 or WP_088767636.1 or WP_088767919.1

104. Propionate transport via diffusion
   Propionate (n-C3:0) [extracellular space] ⇌ Propionate (n-C3:0) [periplasm]
   Genes: WP_088767539.1 or WP_088767636.1 or WP_088767919.1

105. L-Prolinylglycine transport via diffusion (extracellular to periplasm)
   L-Prolinylglycine [extracellular space] ⇌ L-Prolinylglycine [periplasm]
   Genes: WP_088767539.1

106. L-proline transport via diffusion (extracellular to periplasm)
   L-Proline [extracellular space] ⇌ L-Proline [periplasm]
   Genes: WP_088767539.1

107. Putrescine transport via diffusion (extracellular to periplasm)
   Putrescine [extracellular space] ⇌ Putrescine [periplasm]
   Genes: WP_088767539.1

108. Pyruvate transport via diffusion (extracellular to periplasm)
   Pyruvate [extracellular space] ⇌ Pyruvate [periplasm]
   Genes: WP_088767539.1 or WP_088767636.1 or WP_088767919.1

109. Salmochelin SX via diffusion extracellular to periplasm
   Salmochelin-SX [extracellular space] ⇌ Salmochelin-SX [periplasm]

110. L-serine transport via diffusion (extracellular to periplasm)
   L-Serine [extracellular space] ⇌ L-Serine [periplasm]
   Genes: WP_088767539.1

111. Sulfite transport via diffusion (extracellular to periplasm)
   Sulfite [extracellular space] ⇌ Sulfite [periplasm]
   Genes: WP_088767539.1 or WP_088767636.1 or WP_088767919.1

112. Sulfate transport via diffusion (extracellular to periplasm)
   Sulfate [extracellular space] ⇌ Sulfate [periplasm]
   Genes: WP_088767539.1 or WP_088767636.1 or WP_088767919.1

113. Succinate transport via diffusion (extracellular to periplasm)
   Succinate [extracellular space] ⇌ Succinate [periplasm]
   Genes: WP_088767539.1

114. Thymidine transport via diffusion (extracellular to periplasm)
   Thymidine [extracellular space] ⇌ Thymidine [periplasm]
   Genes: WP_088767539.1

115. L-threonine transport via diffusion (extracellular to periplasm)
   L-Threonine [extracellular space] ⇌ L-Threonine [periplasm]
   Genes: WP_088767539.1

116. Trimethylamine N-oxide transport via diffusion (extracellular to periplasm)
   Trimethylamine N-oxide [extracellular space] ⇌ Trimethylamine N-oxide [periplasm]
   Genes: WP_088767539.1

117. Trimethylamine transport via diffusion (extracellular to periplasm)
   Trimethylamine [extracellular space] ⇌ Trimethylamine [periplasm]
   Genes: WP_088767539.1

118. Trehalose transport via diffusion (extracellular to periplasm)
   Trehalose [extracellular space] ⇌ Trehalose [periplasm]
   Genes: WP_088767539.1

119. Thiosulfate transport via diffusion (extracellular to periplasm)
   Thiosulfate [extracellular space] ⇌ Thiosulfate [periplasm]
   Genes: WP_088767539.1 or WP_088767636.1 or WP_088767919.1

120. Tetracycline transport via diffusion (extracellular to periplasm)
   Tetracycline [extracellular space] ⇌ Tetracycline [periplasm]

121. Tyramine transport via diffusion (extracellular to periplasm)
   Tyramine [extracellular space] ⇌ Tyramine [periplasm]
   Genes: WP_088767539.1

122. L-tyrosine transport via diffusion (extracellular to periplasm)
   L-Tyrosine [extracellular space] ⇌ L-Tyrosine [periplasm]
   Genes: WP_088767539.1

123. Urea transport via diffusion (extracellular to periplasm)
   Urea [extracellular space] ⇌ Urea [periplasm]
   Genes: WP_088767539.1

124. L-valine transport via diffusion (extracellular to periplasm)
   L-Valine [extracellular space] ⇌ L-Valine [periplasm]
   Genes: WP_088767539.1 or WP_088767636.1 or WP_088767919.1

125. Xanthine transport via diffusion (extracellular to periplasm)
   Xanthine [extracellular space] ⇌ Xanthine [periplasm]
   Genes: WP_088767539.1

126. Xanthosine transport via diffusion (extracellular to periplasm)
   Xanthosine [extracellular space] ⇌ Xanthosine [periplasm]
   Genes: WP_088767539.1

127. Zinc (Zn+2) transport via diffusion (extracellular to periplasm)
   Zinc [extracellular space] ⇌ Zinc [periplasm]
   Genes: WP_088767539.1 or WP_088767636.1 or WP_088767919.1